Organism: Desulfurococcus mucosus DSM 2162. Proteins placed by automatic annotation (unreviewed entries).

Member: tRNA-guanine(15) transglycosylase (EC 2.4.2.48). Genes: tgtA (Desmu_1248, E8R779)
  guanosine(15) in tRNA + 7-cyano-7-carbaguanine = 7-cyano-7-carbaguanosine(15) in tRNA + guanine [RHEA:43164]

Pathway: archaeosine-tRNA biosynthesis (trna modification) in Desulfurococcus mucosus DSM 2162.
